# RNA processing > pre-mRNA splicing > U2-type-intron-specific major spliceosome > U2 small nuclear ribonucleoprotein particle (snRNP) > splicing factor 3B complex > component SF3B4

Organism: Vaccinium macrocarpon
Source: MapMan bin assignment (PLAZA 5.0)

Genes assigned to this bin (1):
- vmacro17854

Identifier: 16.2.1.2.4.4
Parent bin: RNA processing > pre-mRNA splicing > U2-type-intron-specific major spliceosome > U2 small nuclear ribonucleoprotein particle (snRNP) > splicing factor 3B complex
